Protein translocation > peroxisome > importomer translocation system > cargo-receptor system > component Pex7
Magnolia biondii, MapMan bin assignment (PLAZA 5.0)

Identifier: 23.4.1.1.2
Parent bin: Protein translocation > peroxisome > importomer translocation system > cargo-receptor system

Genes assigned to this bin (4):
MBI05_g10770_MAGBIO, MBI07_g43934_MAGBIO, MBI16_g15538_MAGBIO, MBI16_g15539_MAGBIO
